Nucleotide metabolism > pyrimidines > de novo biosynthesis > carbamoyl phosphate synthetase heterodimer > small subunit
Oryza sativa ssp. indica, MapMan bin assignment (PLAZA 5.0)

Identifier: 6.2.1.1.2
Parent bin: Nucleotide metabolism > pyrimidines > de novo biosynthesis > carbamoyl phosphate synthetase heterodimer

Genes assigned to this bin (1):
- OsR498G0204625500.01
